AGORA2 Veillonella denticariosi JCM 15641: Vitamin B6 metabolism
Organism: Veillonella denticariosi JCM 15641
6 reactions and 3 genes.

1. 4-Hydroxy-L-threonine synthase (4HTHRS), EC 4.2.3.1
   H2O + O-Phospho-4-hydroxy-L-threonine -> 4-Hydroxy-L-threonine + phosphate  (cytosol)
   Genes: VEHSUH05_RS08810

2. Erythrose 4-phosphate dehydrogenase (E4PD), EC 1.2.1.72
   D-Erythrose 4-phosphate + H2O + NAD+ <-> 4-Phospho-D-erythronate + 2 H+ + NADH  (cytosol)
   Genes: VEHSUH05_RS07825

3. Pyridoxine biosynthesis glutamine amidotransferase (PLPS), EC 2.4.2.-
   Glyceraldehyde 3-phosphate + L-glutamine + D-ribulose 5-phosphate(2-) -> L-glutamate + 3 H2O + H+ + phosphate + Pyridoxal 5-phosphate  (cytosol)

4. Pyridoxamine Kinase (PYDAMK), EC 2.7.1.35
   ATP + Pyridoxamine -> ADP + H+ + Pyridoxamine 5-phosphate  (cytosol)
   Genes: VEHSUH05_RS05120

5. Pyridoxal Kinase (PYDXK), EC 2.7.1.35
   ATP + Pyridoxal -> ADP + H+ + Pyridoxal 5-phosphate  (cytosol)
   Genes: VEHSUH05_RS05120

6. Pyridoxine Kinase (PYDXNK), EC 2.7.1.35
   ATP + Pyridoxine -> ADP + H+ + Pyridoxine 5-phosphate  (cytosol)
   Genes: VEHSUH05_RS05120